A KEGG organism pathway
Organism: Lachnoanaerobaculum gingivalis (Prokaryotes > Bacteria > Clostridia > Lachnoanaerobaculum)
Derived from the reference map by orthology, which does not show that the pathway is active here.

## Reactions
Hexanoyl-CoA => trans-Hex-2-enoyl-CoA. Hexanoyl-CoA + FAD <=> trans-Hex-2-enoyl-CoA + FADH2 (R04751, EC 1.3.8.1). Catalysed by butyryl-CoA dehydrogenase: QJR73_11470.
3-Oxohexanoyl-CoA <=> Butanoyl-CoA + Acetyl-CoA. Acetyl-CoA + Butanoyl-CoA <=> CoA + 3-Oxohexanoyl-CoA (R01177, EC 2.3.1.9). Catalysed by acetyl-CoA C-acetyltransferase: QJR73_11485.
Butanoyl-CoA => Crotonoyl-CoA. Butanoyl-CoA + FAD <=> FADH2 + Crotonoyl-CoA (R01175, EC 1.3.8.1). Catalysed by butyryl-CoA dehydrogenase: QJR73_11470.
Acetoacetyl-CoA <=> Acetyl-CoA. 2 Acetyl-CoA <=> CoA + Acetoacetyl-CoA (R00238, EC 2.3.1.9). Catalysed by acetyl-CoA C-acetyltransferase: QJR73_11485.
Primary alcohol <=> Aldehyde. Primary alcohol + NAD+ <=> Aldehyde + NADH + H+ (R00623, EC 1.1.1.1). Catalysed by acetaldehyde dehydrogenase / alcohol dehydrogenase: adhE (QJR73_09900).
Aldehyde <=> Fatty acid. Aldehyde + NAD+ + H2O <=> Fatty acid + NADH + H+ (R00631, EC 1.2.1.3). Catalysed by aldehyde dehydrogenase (NAD+): QJR73_00975, QJR73_04960.

Name of this pathway: Fatty acid degradation - Lachnoanaerobaculum gingivalis
KEGG pathway lgg00071
Class: Metabolism > Lipid metabolism
